A KEGG organism pathway
Organism: Halobacterium hubeiense (Prokaryotes > Archaea > Methanobacteriota > Halobacterium)
Genes are placed on KEGG's reference pathway by orthology. The organism may not use every step.

[Reaction sequence 1]
(1) L-Glutamine => Carbamoyl phosphate. 2 ATP + L-Glutamine + HCO3- + H2O <=> 2 ADP + Orthophosphate + L-Glutamate + Carbamoyl phosphate (R00575, EC 6.3.5.5). Catalysed by carbamoyl-phosphate synthase large subunit: carB (Hhub_3034); carbamoyl-phosphate synthase small subunit: carA (Hhub_3029).
(2) Carbamoyl phosphate => N-Carbamoyl-L-aspartate. Carbamoyl phosphate + L-Aspartate <=> Orthophosphate + N-Carbamoyl-L-aspartate (R01397, EC 2.1.3.2). Catalysed by aspartate carbamoyltransferase catalytic subunit: pyrB (Hhub_2609); aspartate carbamoyltransferase regulatory subunit: pyrI (Hhub_2608).
(3) N-Carbamoyl-L-aspartate <=> (S)-Dihydroorotate. (S)-Dihydroorotate + H2O <=> N-Carbamoyl-L-aspartate (R01993, EC 3.5.2.3). Catalysed by dihydroorotase: pyrC (Hhub_1064).
(4) (S)-Dihydroorotate <=> Orotate. (S)-Dihydroorotate + Quinone <=> Orotate + Hydroquinone (R01868, EC 1.3.5.2). Catalysed by dihydroorotate dehydrogenase: pyrD (Hhub_1028).
(5) Orotate + 5-Phospho-alpha-D-ribose 1-diphosphate <=> Orotidine 5'-phosphate. Orotidine 5'-phosphate + Diphosphate <=> Orotate + 5-Phospho-alpha-D-ribose 1-diphosphate (R01870, EC 2.4.2.10). Catalysed by orotate phosphoribosyltransferase: pyrE (Hhub_3405).
(6) Orotidine 5'-phosphate => UMP. Orotidine 5'-phosphate <=> UMP + CO2 (R00965, EC 4.1.1.23). Catalysed by orotidine-5'-phosphate decarboxylase: pyrF (Hhub_3189).

[Reaction sequence 2]
(1) UMP <=> UDP. ATP + UMP <=> ADP + UDP (R00158, EC 2.7.4.22). Catalysed by uridylate kinase: pyrH (Hhub_3319).
(2) UDP <=> UTP. ATP + UDP <=> ADP + UTP (R00156, EC 2.7.4.6). Catalysed by nucleoside-diphosphate kinase: ndk (Hhub_2782).
(3) UTP => CTP. ATP + UTP + Ammonia <=> ADP + Orthophosphate + CTP (R00571, EC 6.3.4.2). Catalysed by CTP synthase: pyrG (Hhub_3013). Alternatively: ATP + UTP + L-Glutamine + H2O <=> ADP + Orthophosphate + CTP + L-Glutamate (R00573, EC 6.3.4.2). Catalysed by CTP synthase: pyrG.
(4) CTP <=> CDP. ATP + CDP <=> ADP + CTP (R00570, EC 2.7.4.6). Catalysed by nucleoside-diphosphate kinase: ndk.

[Reaction sequence 3]
(1) UDP => dUDP. dUDP + Thioredoxin disulfide + H2O <=> Thioredoxin + UDP (R02018, EC 1.17.4.1). Catalysed by ribonucleoside-diphosphate reductase alpha chain: nrdJ (Hhub_2968).
(2) dUDP <=> dUTP. ATP + dUDP <=> ADP + dUTP (R02331, EC 2.7.4.6). Catalysed by nucleoside-diphosphate kinase: ndk.
(3) dUTP => dUMP. dUTP + H2O <=> dUMP + Diphosphate (R02100, EC 3.6.1.23). Catalysed by dUTP diphosphatase: dut (Hhub_1092).
(4) dUMP => dTMP. 5,10-Methylenetetrahydrofolate + dUMP + NADPH + H+ <=> Tetrahydrofolate + dTMP + NADP+ (R06613, EC 2.1.1.148). Catalysed by thymidylate synthase (FAD): thyX (Hhub_2372).
(5) dTMP => dTDP. ATP + dTMP <=> ADP + dTDP (R02094, EC 2.7.4.9). Catalysed by dTMP kinase: tmk (Hhub_3257).
(6) dTDP <=> dTTP. ATP + dTDP <=> ADP + dTTP (R02093, EC 2.7.4.6). Catalysed by nucleoside-diphosphate kinase: ndk.

[Reaction sequence 4]
(1) ADP => dADP. dADP + Thioredoxin disulfide + H2O <=> Thioredoxin + ADP (R02017, EC 1.17.4.1). Catalysed by ribonucleoside-diphosphate reductase alpha chain: nrdJ.
(2) dADP => dATP. ATP + dADP <=> ADP + dATP (R01137, EC 2.7.4.6). Catalysed by nucleoside-diphosphate kinase: ndk.
(3) New starting compound: GDP => dGDP. dGDP + Thioredoxin disulfide + H2O <=> GDP + Thioredoxin (R02019, EC 1.17.4.1). Catalysed by ribonucleoside-diphosphate reductase alpha chain: nrdJ.
(4) dGDP => dGTP. ATP + dGDP <=> ADP + dGTP (R01857, EC 2.7.4.6). Catalysed by nucleoside-diphosphate kinase: ndk.
(5) New starting compound: CDP => dCDP. dCDP + Thioredoxin disulfide + H2O <=> Thioredoxin + CDP (R02024, EC 1.17.4.1). Catalysed by ribonucleoside-diphosphate reductase alpha chain: nrdJ.
(6) dCDP <=> dCTP. ATP + dCDP <=> ADP + dCTP (R02326, EC 2.7.4.6). Catalysed by nucleoside-diphosphate kinase: ndk.
(7) New starting compound: UDP => dUDP. Reaction R02018 (nrdJ), as in step 1 of reaction sequence 3.
(8) dUDP <=> dUTP. Reaction R02331 (ndk), as in step 2 of reaction sequence 3.

[Further reactions]
  Uracil => UMP. UMP + Diphosphate <=> Uracil + 5-Phospho-alpha-D-ribose 1-diphosphate (R00966, EC 2.4.2.9). Catalysed by uracil phosphoribosyltransferase: upp (Hhub_3582).
  UMP => Uridine. UMP + H2O <=> Uridine + Orthophosphate (R00963, EC 3.1.3.5). Catalysed by 5'/3'-nucleotidase: surE1 (Hhub_2552), surE2 (Hhub_2639).
  Uridine => UMP. ATP + Uridine <=> ADP + UMP (R00964, EC 2.7.1.48). Catalysed by uridine kinase: udk (Hhub_2529).
  Uridine => UMP. UTP + Uridine <=> UDP + UMP (R00967). Catalysed by uridine kinase: udk.
  Uridine => UMP. GTP + Uridine <=> GDP + UMP (R00968, EC 2.7.1.48). Catalysed by uridine kinase: udk.
  Uridine => UMP. ITP + Uridine <=> IDP + UMP (R00970). Catalysed by uridine kinase: udk.
  Uridine <=> Uracil. Uridine + Orthophosphate <=> Uracil + alpha-D-Ribose 1-phosphate (R01876, EC 2.4.2.3). Catalysed by uridine phosphorylase: udp1 (Hhub_2013).
  Uridine => UMP. dGTP + Uridine <=> dGDP + UMP (R01880). Catalysed by uridine kinase: udk.
  Uridine => UMP. dTTP + Uridine <=> dTDP + UMP (R02097). Catalysed by uridine kinase: udk.
  Uridine => UMP. dCTP + Uridine <=> dCDP + UMP (R02327). Catalysed by uridine kinase: udk.
  Uridine => UMP. dUTP + Uridine <=> dUDP + UMP (R02332). Catalysed by uridine kinase: udk.
  dUMP => dUDP. ATP + dUMP <=> ADP + dUDP (R02098, EC 2.7.4.9). Catalysed by dTMP kinase: tmk.
  dUMP => Deoxyuridine. dUMP + H2O <=> Deoxyuridine + Orthophosphate (R02102, EC 3.1.3.5). Catalysed by 5'/3'-nucleotidase: surE1, surE2.
  Deoxyuridine => dUMP. ATP + Deoxyuridine <=> ADP + dUMP (R02099, EC 2.7.1.21). Catalysed by thymidine kinase: tdk (Hhub_2644).
  Deoxyuridine <=> Uracil. Deoxyuridine + Orthophosphate <=> Uracil + 2-Deoxy-D-ribose 1-phosphate (R02484, EC 2.4.2.3). Catalysed by uridine phosphorylase: udp1.
  dTMP => Thymidine. dTMP + H2O <=> Thymidine + Orthophosphate (R01569, EC 3.1.3.5). Catalysed by 5'/3'-nucleotidase: surE1, surE2.
  Thymidine => dTMP. ATP + Thymidine <=> ADP + dTMP (R01567, EC 2.7.1.21). Catalysed by thymidine kinase: tdk.
  Cytidine => CMP. ATP + Cytidine <=> ADP + CMP (R00513, EC 2.7.1.48). Catalysed by uridine kinase: udk.
  CMP => Cytidine. CMP + H2O <=> Cytidine + Orthophosphate (R00511, EC 3.1.3.5). Catalysed by 5'/3'-nucleotidase: surE1, surE2.
  Cytidine => CMP. UTP + Cytidine <=> UDP + CMP (R00516). Catalysed by uridine kinase: udk.
  CMP <=> CDP. ATP + CMP <=> ADP + CDP (R00512, EC 2.7.4.25). Catalysed by CMP/dCMP kinase: cmk (Hhub_3135).
  dCMP => Deoxycytidine. dCMP + H2O <=> Deoxycytidine + Orthophosphate (R01664, EC 3.1.3.5). Catalysed by 5'/3'-nucleotidase: surE1, surE2.
  dCMP <=> dCDP. ATP + dCMP <=> ADP + dCDP (R01665, EC 2.7.4.25). Catalysed by CMP/dCMP kinase: cmk.
  2'-Deoxy-5-hydroxymethylcytidine-5'-diphosphate => 2'-Deoxy-5-hydroxymethylcytidine-5'-triphosphate. 2'-Deoxy-5-hydroxymethylcytidine-5'-diphosphate + ATP <=> 2'-Deoxy-5-hydroxymethylcytidine-5'-triphosphate + ADP (R00139, EC 2.7.4.6). Catalysed by nucleoside-diphosphate kinase: ndk.
  Deoxycytidine => Deoxyuridine. Deoxycytidine + H2O <=> Deoxyuridine + Ammonia (R02485, EC 3.5.4.5). Catalysed by cytidine deaminase: cdd (Hhub_2011).
  dCTP => dUTP. dCTP + H2O <=> dUTP + Ammonia (R02325, EC 3.5.4.13). Catalysed by dCTP deaminase: dcd (Hhub_1401).
  Cytidine => CMP. GTP + Cytidine <=> GDP + CMP (R00517, EC 2.7.1.48). Catalysed by uridine kinase: udk.
  Cytidine => CMP. dATP + Cytidine <=> dADP + CMP (R01548). Catalysed by uridine kinase: udk.
  Cytidine => Uridine. Cytidine + H2O <=> Uridine + Ammonia (R01878, EC 3.5.4.5). Catalysed by cytidine deaminase: cdd.
  Cytidine => CMP. dGTP + Cytidine <=> dGDP + CMP (R02091). Catalysed by uridine kinase: udk.
  Cytidine => CMP. dCTP + Cytidine <=> dCDP + CMP (R02371). Catalysed by uridine kinase: udk.
  Cytidine => CMP. dUTP + Cytidine <=> dUDP + CMP (R02372). Catalysed by uridine kinase: udk.
  3'-UMP => Uridine. 3'-UMP + H2O <=> Uridine + Orthophosphate (R01877, EC 3.1.3.6). Catalysed by 5'/3'-nucleotidase: surE1, surE2.
  3'-CMP => Cytidine. 3'-CMP + H2O <=> Cytidine + Orthophosphate (R02370, EC 3.1.3.6). Catalysed by 5'/3'-nucleotidase: surE1, surE2.

Name of this pathway: Pyrimidine metabolism - Halobacterium hubeiense
KEGG pathway hhb00240
Class: Metabolism > Nucleotide metabolism

[Modules complete in this genome]
  De novo pyrimidine biosynthesis, glutamine (+ PRPP) => UMP (M00051)
  Pyrimidine ribonucleotide biosynthesis, UMP => UDP/UTP,CDP/CTP (M00052)
  Pentose bisphosphate pathway (nucleoside degradation), archaea, nucleoside/NMP => 3-PGA/glycerone phosphate (M00968)
